Circadian rhythm

Organism: Eucalyptus grandis
Source: Plant Reactome R-EGR-8933811; GO: circadian rhythm (GO:0007623)

Inferred computationally, by protein orthology, from the curated rice pathway; names of forms and residue numbers follow that pathway's proteins.

Steps (the source gives no order; links and order are inferred where one step's product is used by another):

(1) Expression of PRR95
Outputs: LOC104437265
Takes place in: nucleoplasm
Followed by: step 2

(2) Expression of CCA1
Outputs: LOC104442402
Takes place in: nucleoplasm
Activators (+): CK2 alpha:CK2 beta | PIF3:PHYA
Inhibited by: Homologues of PRR73 | LOC104420010 | LOC104437265
Where:
  CK2 alpha:CK2 beta = complex of Homologues of CK2 beta, LOC104418449
  Homologues of CK2 beta = any of LOC104441973, LOC104444482
  Homologues of PRR73 = any of LOC104423870, LOC104454174
  PIF3:PHYA = complex of Ghost homologue of PIF3, LOC104426540
Followed by: step 4, step 3

(3) Phosphorylation of CCA1
Reaction: LOC104442402 + ATP → ADP + phosphorylated LOC104442402
Takes place in: nucleoplasm
Enzyme or catalyst: CK2 alpha:CK2 beta, protein serine/threonine kinase activity (EC 2.7.11.-)
Followed by: step 4

(4) Expression of PRR1/TOC1
Outputs: LOC104420010
Takes place in: nucleoplasm
Inhibited by: LOC104442402
Followed by: step 2, step 5

(5) ubiquitin mediated degradation of TOC1
Inputs: LOC104420010
Takes place in: nucleoplasm
Inhibited by: ZTL:GI
Where:
  ZTL:GI = complex of LOC104435947, Ghost homologue of OsGI

(6) conversion of active PHYA into inactive PHYA
Reaction: LOC104426540 (active) → LOC104426540 (inactive)
Takes place in: cytosol
Followed by: step 8, step 7

(7) conversion of inactive PHYA into active PHYA
Reaction: LOC104426540 (inactive) → LOC104426540 (active)
Takes place in: cytosol
Followed by: step 8, step 6

(8) translocation of PHYA from cytosol to nucleoplasm
Reaction: LOC104426540 [cytosol] → LOC104426540 [nucleoplasm]

(9) conversion of active PHYB into inactive PHYB
Reaction: LOC104452358 (active) → LOC104452358 (inactive)
Takes place in: cytosol
Activators (+): Far-red light
Where:
  Far-red light = photon
Followed by: step 11, step 10

(10) conversion of inactive PHYB into active PHYB
Reaction: LOC104452358 (inactive) → LOC104452358 (active)
Takes place in: cytosol
Activators (+): Red light
Where:
  Red light = photon
Followed by: step 11, step 9

(11) translocation of PHYB from cytosol to nucleoplasm
Reaction: LOC104452358 [cytosol] → LOC104452358 [nucleoplasm]

(12) Activation of CRY
Outputs: CRY
Takes place in: nucleoplasm
Activators (+): Blue light
Where:
  CRY = any of LOC104447950, LOC104456099
  Blue light = photon
Followed by: step 13

(13) Formation of COP1:SPA1 complex
Reaction: LOC104424712 + LOC104441680 → COP1:SPA1
Takes place in: nucleoplasm
Inhibited by: CRY
Where:
  COP1:SPA1 = complex of LOC104424712, LOC104441680
Followed by: step 14

(14) ubiquitin mediated degradation of HY5
Inputs: LOC104437684
Takes place in: nucleoplasm
Inhibited by: COP1:SPA1

Participating genes (16): LOC104418449, LOC104420010, LOC104423870, LOC104424712, LOC104426540, LOC104435947, LOC104437265, LOC104437684, LOC104441680, LOC104441973, LOC104442402, LOC104444482, LOC104447950, LOC104452358, LOC104454174, LOC104456099